# Starch and sucrose metabolism - Candidatus Wolfebacteria bacterium GW2011_GWB1_47_1
KEGG pathway pwo00500
Organism: Candidatus Wolfebacteria bacterium GW2011_GWB1_47_1 (Prokaryotes > Bacteria > Bacteria incertae sedis > Bacteria candidate phyla)
The steps and any description are KEGG's general ones. This genome's genes are matched to them by orthology.
Only part of this genome's gene assignments is listed here.
Class: Metabolism > Carbohydrate metabolism

Reactions
- D-Glucose 1-phosphate => CDP-glucose. CTP + D-Glucose 1-phosphate <=> Diphosphate + CDP-glucose (R00956, EC 2.7.7.33). Catalysed by glucose-1-phosphate cytidylyltransferase: rfbF (UX70_C0001G0105).
- D-Glucose 6-phosphate <=> D-Fructose 6-phosphate (R00771, EC 5.3.1.9). Catalysed by glucose-6-phosphate isomerase, archaeal: UX70_C0001G0134.
